DNA replication in Panthera leo

Class: Genetic information processing. Proteins placed by automatic annotation (unreviewed entries).

Member: ribonucleoside-diphosphate reductase (EC 1.17.4.1). Genes: RRM1 (A0A8C8XIB1)
  a 2'-deoxyribonucleoside 5'-diphosphate + [thioredoxin]-disulfide + H2O = a ribonucleoside 5'-diphosphate + [thioredoxin]-dithiol [RHEA:23252]
